Organism: Tenacibaculum singaporense. Proteins placed by automatic annotation (unreviewed entries).

Sub-pathway: thiamine phosphate from 4-amino-2-methyl-5-diphosphomethylpyrimidine and 4-methyl-5-(2-phosphoethyl)-thiazole
Step 1 of 1: thiamine phosphate synthase (EC 2.5.1.3). Genes: thiE (D6T69_13725, A0A3Q8RPP1)
  4-methyl-5-(2-phosphooxyethyl)-thiazole + 4-amino-2-methyl-5-(diphosphooxymethyl)pyrimidine + H(+) = thiamine phosphate + diphosphate [RHEA:22328]
  2-(2-carboxy-4-methylthiazol-5-yl)ethyl phosphate + 4-amino-2-methyl-5-(diphosphooxymethyl)pyrimidine + 2 H(+) = thiamine phosphate + CO2 + diphosphate [RHEA:47848]
  2-[(2R,5Z)-2-carboxy-4-methylthiazol-5(2H)-ylidene]ethyl phosphate + 4-amino-2-methyl-5-(diphosphooxymethyl)pyrimidine + 2 H(+) = thiamine phosphate + CO2 + diphosphate [RHEA:47844]

Sub-pathway: thiamine diphosphate from thiamine phosphate
Step 1 of 1: thiamine-phosphate kinase (EC 2.7.4.16). Genes: thiL (D6T69_00960, A0A3S8R3G2)
  thiamine phosphate + ATP = thiamine diphosphate + ADP [RHEA:15913]

Not placed at a step:
Member: phosphomethylpyrimidine synthase (EC 4.1.99.17). Genes: thiC (D6T69_13740, A0A3Q8RSH0)
  5-amino-1-(5-phospho-beta-D-ribosyl)imidazole + S-adenosyl-L-methionine = 4-amino-2-methyl-5-(phosphooxymethyl)pyrimidine + CO + 5'-deoxyadenosine + formate + L-methionine + 3 H(+) [RHEA:24840]
Member: thiazole synthase (EC 2.8.1.10). Genes: thiG (D6T69_13720, A0A3Q8RRS2)
  [ThiS sulfur-carrier protein]-C-terminal-Gly-aminoethanethioate + 2-iminoacetate + 1-deoxy-D-xylulose 5-phosphate = [ThiS sulfur-carrier protein]-C-terminal Gly-Gly + 2-[(2R,5Z)-2-carboxy-4-methylthiazol-5(2H)-ylidene]ethyl phosphate + 2 H2O + H(+) [RHEA:26297]

Pathway: thiamine diphosphate biosynthesis (cofactor biosynthesis) in Tenacibaculum singaporense.
